(R)-mevalonate biosynthesis in Apostichopus japonicus

Class: Metabolic intermediate biosynthesis. Proteins placed by automatic annotation (unreviewed entries).

Sub-pathway: (R)-mevalonate from acetyl-CoA
Step 2 of 3: hydroxymethylglutaryl-CoA synthase (EC 2.3.3.10). Genes: BSL78_30086 (A0A2G8JBI7), BSL78_08162 (A0A2G8L3W1)
  acetoacetyl-CoA + acetyl-CoA + H2O = (3S)-3-hydroxy-3-methylglutaryl-CoA + CoA + H(+) [RHEA:10188]
Step 3 of 3: hydroxymethylglutaryl-CoA reductase (NADPH) (EC 1.1.1.34). Genes: BSL78_11577 (A0A2G8KUF2)
  (R)-mevalonate + 2 NADP(+) + CoA = (3S)-3-hydroxy-3-methylglutaryl-CoA + 2 NADPH + 2 H(+) [RHEA:15989]
